Glycolysis in Arcanobacterium bovis

Class: Carbohydrate degradation. Proteins placed by automatic annotation (unreviewed entries).

Sub-pathway: D-glyceraldehyde 3-phosphate and glycerone phosphate from D-glucose
Step 2 of 4: glucose-6-phosphate isomerase (EC 5.3.1.9). Genes: pgi (EZJ44_04865, A0A4Q9V0H6)
  alpha-D-glucose 6-phosphate = beta-D-fructose 6-phosphate [RHEA:11816]
Step 3 of 4: diphosphate--fructose-6-phosphate 1-phosphotransferase (EC 2.7.1.90). Genes: pfp (EZJ44_02730, A0A4Q9V2P5)
  beta-D-fructose 6-phosphate + diphosphate = beta-D-fructose 1,6-bisphosphate + phosphate + H(+) [RHEA:13613]
Step 3 of 4: 6-phosphofructokinase (EC 2.7.1.11). Genes: EZJ44_04870 (A0A4Q9V0J8)
  beta-D-fructose 6-phosphate + ATP = beta-D-fructose 1,6-bisphosphate + ADP + H(+) [RHEA:16109]
Step 4 of 4: fructose-bisphosphate aldolase (EC 4.1.2.13). Genes: fbaA (EZJ44_05655, A0A4Q9UZI1)
  beta-D-fructose 1,6-bisphosphate = D-glyceraldehyde 3-phosphate + dihydroxyacetone phosphate [RHEA:14729]

Sub-pathway: D-glyceraldehyde 3-phosphate from glycerone phosphate
Step 1 of 1: triose-phosphate isomerase (EC 5.3.1.1). Genes: tpiA (EZJ44_03380, A0A4Q9V1K5)
  D-glyceraldehyde 3-phosphate = dihydroxyacetone phosphate [RHEA:18585]

Sub-pathway: pyruvate from D-glyceraldehyde 3-phosphate
Step 2 of 5: phosphoglycerate kinase (EC 2.7.2.3). Genes: pgk (EZJ44_03385, A0A4Q9V1H3)
  (2R)-3-phosphoglycerate + ATP = (2R)-3-phospho-glyceroyl phosphate + ADP [RHEA:14801]
Step 3 of 5: phosphoglycerate mutase (2,3-diphosphoglycerate-dependent) (EC 5.4.2.11); phosphoglycerate mutase (2,3-diphosphoglycerate-independent) (EC 5.4.2.12). Genes: gpmA (EZJ44_01620, A0A4V2KRC1)
  (2R)-2-phosphoglycerate = (2R)-3-phosphoglycerate [RHEA:15901]
Step 4 of 5: phosphopyruvate hydratase (EC 4.2.1.11). Genes: eno (EZJ44_00785, A0A4Q9V298)
  (2R)-2-phosphoglycerate = phosphoenolpyruvate + H2O [RHEA:10164]
Step 5 of 5: pyruvate kinase (EC 2.7.1.40). Genes: pyk (EZJ44_03480, A0A4Q9V1J7)
  pyruvate + ATP = phosphoenolpyruvate + ADP + H(+) [RHEA:18157]
